Tetrahydrofolate interconversion in Photobacterium indicum

Class: One-carbon metabolism. Proteins placed by automatic annotation (unreviewed entries).

Member: glycine hydroxymethyltransferase (EC 2.1.2.1). Genes: glyA (C9J47_10035, A0A2T3LBY9), glyA (C9J47_04280, A0A2T3LEH2)
  (6R)-5,10-methylene-5,6,7,8-tetrahydrofolate + glycine + H2O = (6S)-5,6,7,8-tetrahydrofolate + L-serine [RHEA:15481]
Member: methylenetetrahydrofolate reductase (NADH) (EC 1.5.1.54); methylenetetrahydrofolate reductase [NAD(P)H] (EC 1.5.1.20). Genes: metF (C9J47_16990, A0A2T3L6J6)
  (6S)-5-methyl-5,6,7,8-tetrahydrofolate + NAD(+) = (6R)-5,10-methylene-5,6,7,8-tetrahydrofolate + NADH + H(+) [RHEA:19821]
Member: formate--tetrahydrofolate ligase (EC 6.3.4.3). Genes: fhs (C9J47_13880, A0A2T3L850)
  (6S)-5,6,7,8-tetrahydrofolate + formate + ATP = (6R)-10-formyltetrahydrofolate + ADP + phosphate [RHEA:20221]
Member: methenyltetrahydrofolate cyclohydrolase (EC 3.5.4.9); methylenetetrahydrofolate dehydrogenase (NADP(+)) (EC 1.5.1.5). Genes: folD (C9J47_13255, A0A2T3L7U3)
  (6R)-5,10-methenyltetrahydrofolate + H2O = (6R)-10-formyltetrahydrofolate + H(+) [RHEA:23700]
  (6R)-5,10-methylene-5,6,7,8-tetrahydrofolate + NADP(+) = (6R)-5,10-methenyltetrahydrofolate + NADPH [RHEA:22812]
